Downregulation of SMAD2/3:SMAD4 transcriptional activity

Organism: Drosophila melanogaster
Source: Reactome R-DME-2173795; GO: negative regulation of transcription by RNA polymerase II (GO:0000122)

Inferred computationally, by protein orthology, from the curated human pathway; names of forms and residue numbers follow that pathway's proteins.

Parent pathway: Transcriptional activity of SMAD2/SMAD3:SMAD4 heterotrimer

PMID: 10199400, 10549282, 11427533, 19135894, 10535941, 21095583, 17591695, 11389444, 16751101, 22045334, 19917253, 10485843, 10531062

Steps, following the curated links (steps without a link are placed after those that make their inputs):

1. PPM1A protein phosphatase binds phosphorylated SMAD2/3
Inputs: Homologues of PPM1A + p-2S-SMAD2,3:SMAD4
Outputs: p-2S-SMAD2,3:SMAD4:PPM1A
Compartment: nucleoplasm
Where:
  Homologues of PPM1A = any of alph, Nil
  p-2S-SMAD2,3:SMAD4 = any of p-2S-SMAD3:p-2S-SMAD3:SMAD4, p-2S-SMAD2:p-2S-SMAD2:SMAD4, p-2S-SMAD2:p-2S-SMAD3:SMAD4
  p-2S-SMAD3:p-2S-SMAD3:SMAD4 = complex of Med, 2 phospho-Smox(1-425) {O-phospho-L-serine at 423, O-phospho-L-serine at 425}
  p-2S-SMAD2:p-2S-SMAD2:SMAD4 = complex of Med, 2 phospho-Smox(2-467) {O-phospho-L-serine at 465, O-phospho-L-serine at 467}
  p-2S-SMAD2:p-2S-SMAD3:SMAD4 = complex of Med, phospho-Smox(2-467) {O-phospho-L-serine at 465, O-phospho-L-serine at 467}, phospho-Smox(1-425) {O-phospho-L-serine at 423, O-phospho-L-serine at 425}
  p-2S-SMAD2,3:SMAD4:PPM1A = complex of Homologues of PPM1A, p-2S-SMAD2,3:SMAD4
PMID: 16751101
Follows, from another pathway: The SMAD2/3:SMAD4 complex transfers to the nucleus (in SMAD2/SMAD3:SMAD4 heterotrimer regulates transcription)
Leads to: step 2

2. PPM1A dephosphorylates nuclear SMAD2/3
Inputs: p-2S-SMAD2,3:SMAD4:PPM1A + 2 H2O
Outputs: 3 Med + Homologues of PPM1A + 2 Pi + 3 Smox(1-425)
Compartment: nucleoplasm
Enzyme or catalyst: p-2S-SMAD2,3:SMAD4:PPM1A, protein serine/threonine phosphatase activity (active unit: Homologues of PPM1A) (EC 3.1.3.16)
PMID: 16751101
Leads to: step 3

3. Dephosphorylated SMAD2/3 translocates to the cytosol
Inputs: Smox(1-425) [nucleoplasm]
Outputs: Smox(2-467) [cytosol]
PMID: 16751101

4. MAPK1 and MAPK3 phosphorylate SMAD2 and SMAD3
Inputs: 2 ATP + Smox(2-467)
Outputs: phospho-Smox(1-425) {O-phospho-L-serine at 208} + 2 ADP
Compartment: cytosol
Enzyme or catalyst: p-ERK dimer, protein serine/threonine kinase activity (EC 2.7.11.-)
Where:
  p-ERK dimer = any of p-T202, Y204 MAPK3 dimer, p-T185,Y187 MAPK1 dimer
  p-T202, Y204 MAPK3 dimer = complex of 2 p-T202,Y204-MAPK3 (rl)
  p-T202,Y204-MAPK3 (rl): with O-phospho-L-threonine at 202, O4'-phospho-L-tyrosine at 204
  p-T185,Y187 MAPK1 dimer = complex of 2 p-T185,Y187-MAPK1 (rl)
  p-T185,Y187-MAPK1 (rl): with O-phospho-L-threonine at 185, O4'-phospho-L-tyrosine at 187
PMID: 10197981, 27153775, 29577978, 16156666, 12193595

5. NEDD4L binds phosphorylated linker region of SMAD2/3
Inputs: p-T,2S-SMAD2,3:SMAD4 + Nedd4
Outputs: p-T-2S-SMAD2,3:SMAD4:NEDDL4
Compartment: nucleoplasm
Where:
  p-T,2S-SMAD2,3:SMAD4 = any of p-T,2S-SMAD2:p-T,2S-SMAD2:SMAD4, p-T,2S-SMAD2:p-T,2S-SMAD3:SMAD4, p-T,2S-SMAD3:p-T,2S-SMAD3:SMAD4
  p-T,2S-SMAD2:p-T,2S-SMAD2:SMAD4 = complex of Med, 2 phospho-Smox(2-467) {O-phospho-L-serine at 465, O-phospho-L-serine at 467, O-phospho-L-threonine at 220}
  p-T,2S-SMAD2:p-T,2S-SMAD3:SMAD4 = complex of Med, phospho-Smox(1-425) {O-phospho-L-serine at 423, O-phospho-L-serine at 425, O-phospho-L-threonine at 179}, phospho-Smox(2-467) {O-phospho-L-serine at 465, O-phospho-L-serine at 467, O-phospho-L-threonine at 220}
  p-T,2S-SMAD3:p-T,2S-SMAD3:SMAD4 = complex of Med, 2 phospho-Smox(1-425) {O-phospho-L-serine at 423, O-phospho-L-serine at 425, O-phospho-L-threonine at 179}
  p-T-2S-SMAD2,3:SMAD4:NEDDL4 = complex of p-T,2S-SMAD2,3:SMAD4, Nedd4
PMID: 19917253
Follows, from another pathway: Phosphorylation of SMAD2 and SMAD3 linker regions by CDK8 or CDK9 (in SMAD2/SMAD3:SMAD4 heterotrimer regulates transcription)
Leads to: step 6

6. NEDD4L ubiquitinates SMAD2/3
Inputs: 2 Ubiquitin + p-T-2S-SMAD2,3:SMAD4:NEDDL4
Outputs: Ub-p-T-2S-SMAD2,3:SMAD4 + Nedd4
Compartment: nucleoplasm
Where:
  Ubiquitin = any of RpL40(1-76), Ubi-p5E(1-76), UBI-P63E 1, UBI-P63E 2, UBI-P63E 3, UBI-P63E 11 (RpS27A), RpS27A(77-152)
  Ub-p-T-2S-SMAD2,3:SMAD4 = complex of p-T,2S-SMAD2,3:SMAD4, 2 Ubiquitin
PMID: 19917253
Leads to: step 7

7. Degradation of SMAD2/3:SMAD4 complex
Inputs: Ub-p-T-2S-SMAD2,3:SMAD4
Compartment: nucleoplasm
PMID: 19917253

8. Ubiquitinated SMAD4 translocates from the nucleus to the cytosol
Inputs: Ub-SMAD4 (Med) [nucleoplasm]
Outputs: Ub-SMAD4 (Med) [cytosol]
Where:
  Ub-SMAD4 (Med): with ubiquitinylated lysine
PMID: 19135894, 15820681
Leads to: step 9

9. USP9X (FAM) binds to ubiquitinated SMAD4
Inputs: faf + Ub-SMAD4 (Med)
Outputs: Ub-SMAD4:USP9X
Compartment: cytosol
Where:
  Ub-SMAD4:USP9X = complex of faf, Ub-SMAD4 (Med)
PMID: 19135894
Leads to: step 10

10. USP9X (FAM) deubiquitinates SMAD4
Inputs: H2O + Ub-SMAD4:USP9X
Outputs: faf + Med + ubiquitin
Compartment: cytosol
Enzyme or catalyst: Ub-SMAD4:USP9X, cysteine-type deubiquitinase activity (active unit: faf) (EC 3.4.19.12)
Where:
  ubiquitin = any of UBI-P63E 12 (RpL40), Ubi-p5E(1-76), UBI-P63E 1, UBI-P63E 2, UBI-P63E 3, UBI-P63E 11 (RpS27A), RpS27A(77-152)
PMID: 19135894

11. SMURF2 binds SMAD3 phosphorylated in the linker region
Inputs: Smurf(1-748) + p-T,2S-SMAD2,3:SMAD4
Outputs: p-T-2S-SMAD2,3:SMAD4:SMURF2
Compartment: nucleoplasm
Where:
  p-T-2S-SMAD2,3:SMAD4:SMURF2 = complex of Smurf(1-748), p-T,2S-SMAD2,3:SMAD4
PMID: 22045334
Follows, from another pathway: Phosphorylation of SMAD2 and SMAD3 linker regions by CDK8 or CDK9 (in SMAD2/SMAD3:SMAD4 heterotrimer regulates transcription)
Leads to: step 12

12. SMURF2 monoubiquitinates SMAD3
Inputs: p-T-2S-SMAD2,3:SMAD4:SMURF2 + 6 Ubiquitin
Outputs: 3 Med + Smurf(1-748) + 3 phospho-Smox(1-425) {O-phospho-L-serine at 423, O-phospho-L-serine at 425, O-phospho-L-threonine at 179, ubiquitinylated lysine}
Compartment: nucleoplasm
Enzyme or catalyst: p-T-2S-SMAD2,3:SMAD4:SMURF2, ubiquitin-protein transferase activity (active unit: Smurf(1-748)) (EC 6.3.2.19)
PMID: 22045334

13. Ubiquitin-dependent degradation of the SMAD complex terminates TGF-beta signaling
Inputs: p-2S-SMAD2,3:SMAD4
Compartment: nucleoplasm
Enzyme or catalyst: eff, ubiquitin-protein transferase activity
PMID: 10587642, 10587654
Follows, from another pathway: The SMAD2/3:SMAD4 complex transfers to the nucleus (in SMAD2/SMAD3:SMAD4 heterotrimer regulates transcription)

14. SKI/SKIL binds SMAD complex, suppressing TGF-beta signaling
Inputs: Smr(1-2440) + p-2S-SMAD2,3:SMAD4 + Snoo
Outputs: p-2S-SMAD2,3:SMAD4:SKI/SKIL:NCOR
Compartment: nucleoplasm
Where:
  p-2S-SMAD2,3:SMAD4:SKI/SKIL:NCOR = complex of Smr(1-2440), p-2S-SMAD2,3:SMAD4, Snoo
PMID: 11389444, 10549282, 10535941, 10485843, 10531062
Follows, from another pathway: The SMAD2/3:SMAD4 complex transfers to the nucleus (in SMAD2/SMAD3:SMAD4 heterotrimer regulates transcription)

15. Degradation of ubiquitinated SKI/SKIL
Inputs: Ub-SKI/Ub-SKIL
Compartment: nucleoplasm
Where:
  Ub-SKI/Ub-SKIL = complex of Snoo, Ubiquitin
PMID: 11389444, 17510063, 17591695

16. ATP1B4 binds SNW1
Inputs: Bx42 [nucleoplasm] + Homologues of ATP1B4 [nuclear envelope]
Outputs: ATP1B4:SNW1 [nucleoplasm]
Where:
  Homologues of ATP1B4 = any of nrv3(1-357), nrv1(1-357), nrv2(1-357), ATP1B4 (CG33310), ATP1B4 (CG11703), ATP1B4 (CG5250)
  ATP1B4:SNW1 = complex of Bx42, Homologues of ATP1B4
PMID: 17592128

Members (22): Bx42, CG11703, CG33310, CG5250, Med, Nedd4, Nil, RpL40, RpS27A, Smox, Smr, Smurf, Snoo, Ubi-p5E, Ubi-p63E, alph, eff, faf, nrv1, nrv2, nrv3, rl